Carbohydrate metabolism > nucleotide sugar biosynthesis > UDP-D-glucuronic acid biosynthesis > myo-inositol oxidation pathway (MIOP) > myo-inositol oxygenase
Panicum hallii, MapMan bin assignment (PLAZA 5.0)

Identifier: 3.13.3.2.1
Parent bin: Carbohydrate metabolism > nucleotide sugar biosynthesis > UDP-D-glucuronic acid biosynthesis > myo-inositol oxidation pathway (MIOP)

Genes assigned to this bin (1):
- Pahal.4G111100
